Colorectal cancer - Microcebus murinus (gray mouse lemur)
KEGG pathway mmur05210
Organism: Microcebus murinus (gray mouse lemur) (Eukaryotes > Animals > Mammals > Primates)
Projected from a reference pathway through KEGG orthologs, so not all of it need apply to this organism.
Class: Human Diseases > Cancer: specific types

## Interactions and regulation (reference wiring, genes placed by orthology)
Key: -> activation, -| inhibition, => induced expression, =| repressed expression, --- binding, -+- dissociation, ..> indirect effect, -/- lost interaction, ... state change.
GSK3B -/- CTNNB1
CTNNB1 -> TCF7 group (TCF7, TCF7L1, TCF7L2, LEF1)
TCF7 group => BIRC5; MYC; CCND1
KRAS -> PIK3CA group (PIK3CA, PIK3CB, PIK3CD, PIK3R2, PIK3R3, PIK3R1); BRAF/RAF1/ARAF; RALGDS
PIK3CA group -> AKT1/AKT3/AKT2
AKT1/AKT3/AKT2 phosphorylates GSK3B, BAD and CASP9
BRAF/RAF1/ARAF phosphorylates MAP2K1/MAP2K2
MAP2K1/MAP2K2 phosphorylates MAPK6/MAPK3/MAPK1
MAPK6/MAPK3/MAPK1 phosphorylates JUN, FOS and MYC
MYC => CCND1
FOS => CCND1
JUN => CCND1
RALGDS -> RALA/RALB
RALA/RALB -> RAC1 group (RAC1, RAC2, RAC3, RHOA, 105881031 [RHOA])
RAC1 group -> MAPK8/MAPK10/MAPK9
the complex of TGFBR1 + TGFBR2 -/- SMAD2/SMAD3
SMAD2/SMAD3 --- SMAD4
CASP3/105880624 [CASP3] -> DCC
DCC -/- the complex of CASP9 + APPL1
the complex of CASP9 + APPL1 -/- CASP3/105880624 [CASP3]
BAX -| BCL2
EGF -> EGFR
EGFR -> GRB2
EGFR -> PIK3CA group (indirect effect)
GRB2 -> SOS2/SOS1
SOS2/SOS1 -> HRAS/KRAS/NRAS
HRAS/KRAS/NRAS -> BRAF/RAF1/ARAF
BRAF/RAF1/ARAF -> MAP2K1/MAP2K2 (phosphorylation)
MAP2K1/MAP2K2 -> MAPK6/MAPK3/MAPK1 (phosphorylation)
PIK3CA group -> Phosphatidylinositol-3,4,5-trisphosphate
Phosphatidylinositol-3,4,5-trisphosphate -> AKT1/AKT3/AKT2
AKT1/AKT3/AKT2 -> MTOR
MTOR -> RPS6KB2/RPS6KB1
PMAIP1 -| BCL2
BCL2L11 -| BCL2
BAD -| BCL2
BBC3 -| BCL2
TP53 -/- CDKN1A; GADD45A/GADD45B/GADD45G; BAX; BAK1; DDB2; POLK
TGFA -> EGFR
EREG -> EGFR
AREG -> EGFR

## Genes
PIK3CA (105855821): phosphatidylinositol 4,5-bisphosphate 3-kinase catalytic subunit alpha isoform isoform X1 [K00922; EC 2.7.1.153]
PIK3CB (105862660): phosphatidylinositol 4,5-bisphosphate 3-kinase catalytic subunit beta isoform isoform X1 [K00922; EC 2.7.1.153]
PIK3CD (105886063): phosphatidylinositol 4,5-bisphosphate 3-kinase catalytic subunit delta isoform isoform X1 [K00922; EC 2.7.1.153]
APC2 (105860762): adenomatous polyposis coli protein 2 isoform X1 [K02085]
APC (105870856): adenomatous polyposis coli protein isoform X1 [K02085]
CTNNB1 (105874413): catenin beta-1 [K02105]
AXIN1 (105856263): axin-1 isoform X1 [K02157]
BAD (105878474): bcl2-associated agonist of cell death [K02158]
BAX (105865602): apoptosis regulator BAX isoform X2 [K02159]
BCL2 (105876728): apoptosis regulator Bcl-2 [K02161]
105880624: caspase 3 [K02187; EC 3.4.22.56]
CASP3 (105882502): caspase-3 isoform X2 [K02187; EC 3.4.22.56]
TCF7 (105869975): LOW QUALITY PROTEIN: transcription factor 7 [K02620]
PIK3R2 (105855026): phosphatidylinositol 3-kinase regulatory subunit beta [K02649]
PIK3R3 (105877483): phosphatidylinositol 3-kinase regulatory subunit gamma isoform X1 [K02649]
PIK3R1 (105881219): phosphatidylinositol 3-kinase regulatory subunit alpha isoform X1 [K02649]
HRAS (105874032): GTPase HRas [K02833]
GSK3B (105879917): glycogen synthase kinase-3 beta isoform X1 [K03083; EC 2.7.11.26]
SOS2 (105867678): son of sevenless homolog 2 [K03099]
SOS1 (105884529): son of sevenless homolog 1 [K03099]
POLK (105881857): DNA polymerase kappa isoform X1 [K03511; EC 2.7.7.7]
EGF (105872305): LOW QUALITY PROTEIN: pro-epidermal growth factor [K04357]
EGFR (105877217): epidermal growth factor receptor isoform X1 [K04361; EC 2.7.10.1]
GRB2 (105878936): growth factor receptor-bound protein 2 [K04364]
BRAF (105873244): serine/threonine-protein kinase B-raf isoform X1 [K04365; EC 2.7.11.1]
RAF1 (105882676): RAF proto-oncogene serine/threonine-protein kinase isoform X1 [K04366; EC 2.7.11.1]
MAP2K1 (105868083): dual specificity mitogen-activated protein kinase kinase 1 [K04368; EC 2.7.12.2]
MAP2K2 (105873938): dual specificity mitogen-activated protein kinase kinase 2 [K04369; EC 2.7.12.2]
MAPK6 (105870697): mitogen-activated protein kinase 1/3 [K04371; EC 2.7.11.24]
MAPK3 (105871124): mitogen-activated protein kinase 3 [K04371; EC 2.7.11.24]
MAPK1 (105877796): mitogen-activated protein kinase 1 [K04371; EC 2.7.11.24]
MYC (105882748): myc proto-oncogene protein isoform X1 [K04377]
FOS (105858849): proto-oncogene c-Fos [K04379]
AXIN2 (105861654): axin-2 isoform X1 [K04385]
TGFBR2 (105883482): TGF-beta receptor type-2 isoform X1 [K04388; EC 2.7.11.30]
RAC1 (105868254): ras-related C3 botulinum toxin substrate 1 isoform X1 [K04392]
CASP9 (105870442): caspase-9 [K04399; EC 3.4.22.62]
GADD45A (105872856): growth arrest and DNA damage-inducible protein GADD45 alpha [K04402]
GADD45B (105873984): growth arrest and DNA damage-inducible protein GADD45 beta [K04402]
GADD45G (105876174): growth arrest and DNA damage-inducible protein GADD45 gamma [K04402]
MAPK8 (105860097): mitogen-activated protein kinase 8 isoform X1 [K04440; EC 2.7.11.24]
MAPK10 (105864291): mitogen-activated protein kinase 8/9/10 (c-Jun N-terminal kinase) [K04440; EC 2.7.11.24]
MAPK9 (105865754): mitogen-activated protein kinase 9 isoform X1 [K04440; EC 2.7.11.24]
MAPK10 (105874790): mitogen-activated protein kinase 10 isoform X1 [K04440; EC 2.7.11.24]
JUN (105882585): transcription factor AP-1 [K04448]
TP53 (105877486): cellular tumor antigen p53 [K04451]
AKT1 (105861093): RAC-alpha serine/threonine-protein kinase isoform X1 [K04456; EC 2.7.11.1]
AKT3 (105863738): RAC-gamma serine/threonine-protein kinase isoform X1 [K04456; EC 2.7.11.1]
AKT2 (105876768): RAC-beta serine/threonine-protein kinase isoform X1 [K04456; EC 2.7.11.1]
TCF7L1 (105876584): transcription factor 7-like 1 isoform X1 [K04490]
TCF7L2 (105875160): transcription factor 7-like 2 isoform X1 [K04491]
LEF1 (105872329): lymphoid enhancer-binding factor 1 isoform X1 [K04492]
SMAD2 (105860538): mothers against decapentaplegic homolog 2 isoform X1 [K04500]
SMAD4 (105874233): mothers against decapentaplegic homolog 4 isoform X1 [K04501]
CCND1 (105867511): G1/S-specific cyclin-D1 [K04503]
RHOA (105874961): transforming protein RhoA [K04513]
105881031: transforming protein RhoA-like isoform X1 [K04513]
TGFBR1 (105873781): TGF-beta receptor type-1 isoform X1 [K04674; EC 2.7.11.30]
RPS6KB2 (105867475): ribosomal protein S6 kinase beta-2 [K04688; EC 2.7.11.1]
RPS6KB1 (105874527): ribosomal protein S6 kinase beta-1 isoform X1 [K04688; EC 2.7.11.1]
CDKN1A (105861439): cyclin-dependent kinase inhibitor 1 [K06625]
DCC (105860580): netrin receptor DCC [K06765]
MTOR (105886039): serine/threonine-protein kinase mTOR isoform X1 [K07203; EC 2.7.11.1]
KRAS (105857286): GTPase KRas isoform X1 [K07827]
NRAS (105878710): GTPase NRas [K07828]
RALA (105864404): ras-related protein Ral-A [K07834]
RALB (105863023): ras-related protein Ral-B [K07835]
RAC2 (105883746): ras-related C3 botulinum toxin substrate 2 isoform X1 [K07860]
RAC3 (105878067): ras-related C3 botulinum toxin substrate 3 isoform X1 [K07861]
BIRC5 (105866736): baculoviral IAP repeat-containing protein 5 [K08731]
RALGDS (105859871): ral guanine nucleotide dissociation stimulator isoform X1 [K08732]
APPL1 (105871961): DCC-interacting protein 13-alpha [K08733]
MLH1 (105860555): DNA mismatch repair protein Mlh1 isoform X1 [K08734]
MSH2 (105866365): DNA mismatch repair protein Msh2 [K08735]
MSH3 (105872639): DNA mismatch repair protein Msh3 isoform X1 [K08736]
MSH6 (105866310): DNA mismatch repair protein Msh6 isoform X1 [K08737]
CYCS (105875906): cytochrome c [K08738]
105876468: cytochrome c [K08738]
105883029: cytochrome c [K08738]
TGFA (105863259): protransforming growth factor alpha isoform X1 [K08774]
ARAF (105862190): serine/threonine-protein kinase A-Raf isoform X1 [K08845; EC 2.7.11.1]
AREG (105860213): amphiregulin isoform X1 [K09782]
EREG (105860447): proepiregulin [K09784]
PMAIP1 (105881696): phorbol-12-myristate-13-acetate-induced protein 1 [K10131]
BBC3 (105869584): bcl-2-binding component 3 isoform X2 [K10132]
DDB2 (105884857): DNA damage-binding protein 2 [K10140]
TGFB1 (105869115): transforming growth factor beta-1 isoform X1 [K13375]
TGFB2 (105868760): transforming growth factor beta-2 isoform X1 [K13376]
TGFB3 (105858956): transforming growth factor beta-3 isoform X1 [K13377]
BAK1 (105861442): bcl-2 homologous antagonist/killer isoform X1 [K14021]
BCL2L11 (105859170): bcl-2-like protein 11 isoform X1 [K16341]
SMAD3 (105857966): mothers against decapentaplegic homolog 3 isoform X1 [K23605]
